Protoporphyrin-IX biosynthesis in Bacillus aquiflavi

Class: Porphyrin-containing compound metabolism. Proteins placed by automatic annotation (unreviewed entries).

Sub-pathway: 5-aminolevulinate from L-glutamyl-tRNA(Glu)
Step 1 of 2: glutamyl-tRNA reductase (EC 1.2.1.70). Genes: hemA (G4D64_08090, A0A6B3W0U9)
  (S)-4-amino-5-oxopentanoate + tRNA(Glu) + NADP(+) = L-glutamyl-tRNA(Glu) + NADPH + H(+) [RHEA:12344]
Step 2 of 2: glutamate-1-semialdehyde 2,1-aminomutase (EC 5.4.3.8). Genes: hemL (G4D64_03830, A0A6B3VYM8), hemL (G4D64_08065, A0A6B3W0T2)
  (S)-4-amino-5-oxopentanoate = 5-aminolevulinate [RHEA:14265]

Sub-pathway: coproporphyrinogen-III from 5-aminolevulinate
Step 1 of 4: porphobilinogen synthase (EC 4.2.1.24). Genes: hemB (G4D64_08070, A0A6B3VWZ2)
  2 5-aminolevulinate = porphobilinogen + 2 H2O + H(+) [RHEA:24064]
Step 3 of 4: uroporphyrinogen-III synthase (EC 4.2.1.75). Genes: G4D64_08075 (A0A6B3W0I6)
  hydroxymethylbilane = uroporphyrinogen III + H2O [RHEA:18965]
Step 4 of 4: uroporphyrinogen decarboxylase (EC 4.1.1.37). Genes: hemE (G4D64_00690, A0A6B3VX07)
  uroporphyrinogen III + 4 H(+) = coproporphyrinogen III + 4 CO2 [RHEA:19865]
